MapMan bin: RNA processing > pre-mRNA splicing > U6-associated LSm accessory ribonucleoprotein complex > component LSm6
Species: Eragrostis curvula
Database: MapMan bin assignment (PLAZA 5.0)
Identifier: 16.2.3.6
Parent bin: RNA processing > pre-mRNA splicing > U6-associated LSm accessory ribonucleoprotein complex

Genes assigned to this bin (3):
- EJB05_21567
- EJB05_37506
- EJB05_37531
